Glycerolipid metabolism - Pseudocitrobacter corydidari
KEGG pathway psgc00561
Organism: Pseudocitrobacter corydidari (Prokaryotes > Bacteria > Enterobacteria > Pseudocitrobacter)
Projected from a reference pathway through KEGG orthologs, so not all of it need apply to this organism.
Class: Metabolism > Lipid metabolism

Reactions:
* sn-Glycerol 3-phosphate => 1-Acyl-sn-glycerol 3-phosphate. sn-Glycerol 3-phosphate + Acyl-CoA <=> 1-Acyl-sn-glycerol 3-phosphate + CoA (R00851, EC 2.3.1.15). Catalysed by glycerol-3-phosphate O-acyltransferase: plsB (G163CM_32680).
* 1-Acyl-sn-glycerol 3-phosphate => Phosphatidate. Phosphatidate + CoA <=> 1-Acyl-sn-glycerol 3-phosphate + Acyl-CoA (R02241, EC 2.3.1.51). Catalysed by 1-acyl-sn-glycerol-3-phosphate acyltransferase: plsC (G163CM_42920).
* Glycerol => sn-Glycerol 3-phosphate. ATP + Glycerol <=> ADP + sn-Glycerol 3-phosphate (R00847, EC 2.7.1.30). Catalysed by glycerol kinase: glpK (G163CM_36670).
* Acyl phosphate + sn-Glycerol 3-phosphate => 1-Acyl-sn-glycerol 3-phosphate. Acyl phosphate + sn-Glycerol 3-phosphate <=> 1-Acyl-sn-glycerol 3-phosphate + Orthophosphate (R12241, EC 2.3.1.275). Catalysed by acyl phosphate:glycerol-3-phosphate acyltransferase: plsY (G163CM_42490).
* 1,2-Diacyl-sn-glycerol => Phosphatidate. ATP + 1,2-Diacyl-sn-glycerol <=> ADP + Phosphatidate (R02240, EC 2.7.1.107). Catalysed by diacylglycerol kinase (ATP): dgkA (G163CM_32670).
* Glycerol <=> Glycerone. Glycerol + NAD+ <=> Glycerone + NADH + H+ (R01034, EC 1.1.1.6). Catalysed by glycerol dehydrogenase: gldA (G163CM_34710).
* D-Glycerate => 2-Phospho-D-glycerate. D-Glycerate + ATP <=> 2-Phospho-D-glycerate + ADP (R08572, EC 2.7.1.165). Catalysed by glycerate 2-kinase: garK_1 (G163CM_41860), garK_2 (G163CM_45540).
* Glycerol <=> D-Glyceraldehyde. Glycerol + NADP+ <=> D-Glyceraldehyde + NADPH + H+ (R01041, EC 1.1.1.2). Catalysed by alcohol dehydrogenase (NADP+): adhC2 (G163CM_11770).
* Acyl-[acyl-carrier protein] => Acyl phosphate. Acyl-[acyl-carrier protein] + Orthophosphate <=> Acyl phosphate + Acyl-carrier protein (R12240, EC 2.3.1.274). Catalysed by phosphate acyltransferase: plsX (G163CM_16310).

Compounds on the reference map, across all species:
UDP-glucose; Acyl-CoA; sn-Glycerol 3-phosphate; D-Glucose 1-phosphate; Glycerone phosphate; Glycerol; Fatty acid; Acyl-[acyl-carrier protein]; Glycerone; 3-Phospho-D-glycerate; D-Glycerate; Phosphatidate; Triacylglycerol; D-Glyceraldehyde; 2-Phospho-D-glycerate; 1,2-Diacyl-sn-glycerol; 1-Acyl-sn-glycerol 3-phosphate; 3-Hydroxypropanal; 1-Acylglycerol; Acyl phosphate; Propane-1,3-diol; 1,2-Diacyl-3-beta-D-galactosyl-sn-glycerol; 3-D-Glucosyl-1,2-diacylglycerol; 2-Acyl-3-O-(beta-D-galactosyl)-sn-glycerol; 1,2-Diacyl-3-[3-(alpha-D-N-acetylneuraminyl)-beta-D-galactosyl]-sn-glycerol; 3-beta-D-Galactosyl-sn-glycerol; Digalactosyl-diacylglycerol; Acyl1-monogalactosyl-diacylglycerol; Diglucosyldiacylglycerol; Glycerophosphoglycoglycerolipid; Lipoteichoic acid; 1,2-Diacyl-3-alpha-D-glucosyl-sn-glycerol; alpha-Kojibiosyldiacylglycerol; UDP-6-sulfoquinovose; Sulfoquinovosyldiacylglycerol; Glycerophosphoglycoglycerolipid; Lipoteichoic acid; 1,2-Diacyl-3-O-[beta-D-galactosyl-(1->6)-beta-D-galactosyl]-sn-glycerol

Related pathways:
* Glycolysis / Gluconeogenesis; Fatty acid degradation; Glycerophospholipid metabolism
